Organism: Ostreococcus lucimarinus
Source: MapMan bin assignment (Mercator4 X4, Ensembl Plants 39)

Genes assigned to this bin (1):
- OSTLU_50969 (predicted protein)

MapMan bin: Protein biosynthesis > cytosolic ribosome > small subunit (SSU) > SSU processome > Sof1 assembly factor
Identifier: 17.1.2.2.5
Parent bin: Protein biosynthesis > cytosolic ribosome > small subunit (SSU) > SSU processome
